Pathway: Polyketide sugar unit biosynthesis - Serratia sp. AS12
KEGG pathway srs00523
Organism: Serratia sp. AS12 (Prokaryotes > Bacteria > Enterobacteria > Serratia)
The steps and any description are KEGG's general ones. This genome's genes are matched to them by orthology.
Class: Metabolism > Metabolism of terpenoids and polyketides

dTDP-L-Rha biosynthesis, Glc-1P => dTDP-L-Rha (module M00793, complete in this genome):
Step 1: D-Glucose 1-phosphate => dTDP-glucose. dTTP + D-Glucose 1-phosphate <=> Diphosphate + dTDP-glucose (R02328, EC 2.7.7.24). Catalysed by glucose-1-phosphate thymidylyltransferase: SerAS12_0128.
Step 2: dTDP-glucose => dTDP-4-oxo-6-deoxy-D-glucose. dTDP-glucose <=> dTDP-4-oxo-6-deoxy-D-glucose + H2O (R06513, EC 4.2.1.46). Catalysed by dTDP-glucose 4,6-dehydratase: SerAS12_0127.
Step 3: dTDP-4-oxo-6-deoxy-D-glucose <=> dTDP-4-dehydro-beta-L-rhamnose (R06514, EC 5.1.3.13). Catalysed by dTDP-4-dehydrorhamnose 3,5-epimerase: SerAS12_1572.
Step 4: dTDP-4-dehydro-beta-L-rhamnose => dTDP-L-rhamnose. dTDP-L-rhamnose + NADP+ <=> dTDP-4-dehydro-beta-L-rhamnose + NADPH + H+ (R02777, EC 1.1.1.133). Catalysed by dTDP-4-dehydrorhamnose reductase: SerAS12_1573.

Modules complete in this genome:
- dTDP-L-Rha biosynthesis, Glc-1P => dTDP-L-Rha (M00793)
